AGORA2 Rhodococcus erythropolis BG43: Pyruvate metabolism
Organism: Rhodococcus erythropolis BG43
17 reactions and 52 genes.

1. aldehyde dehydrogenase (aminoacetaldehyde, nad[c]), EC 1.2.1.3
   Aminoacetaldehyde + H2O + NAD+ <-> Glycine + 2 H+ + NADH  (cytosol)
   Genes: Rhodococcus_erythropolis_BG43__.RAST.CDS.6593 or Rhodococcus_erythropolis_BG43__.RAST.CDS.6232 or Rhodococcus_erythropolis_BG43__.RAST.CDS.543 or Rhodococcus_erythropolis_BG43__.RAST.CDS.1842 or Rhodococcus_erythropolis_BG43__.RAST.CDS.6054 or Rhodococcus_erythropolis_BG43__.RAST.CDS.3245 or Rhodococcus_erythropolis_BG43__.RAST.CDS.97 or Rhodococcus_erythropolis_BG43__.RAST.CDS.5492 or Rhodococcus_erythropolis_BG43__.RAST.CDS.1852 or Rhodococcus_erythropolis_BG43__.RAST.CDS.6346 or Rhodococcus_erythropolis_BG43__.RAST.CDS.339 or Rhodococcus_erythropolis_BG43__.RAST.CDS.6060 or Rhodococcus_erythropolis_BG43__.RAST.CDS.4871 or Rhodococcus_erythropolis_BG43__.RAST.CDS.5439 or Rhodococcus_erythropolis_BG43__.RAST.CDS.4535

2. acetaldehyde dehydrogenase (acetylating), EC 1.2.1.10
   Acetaldehyde + CoA + NAD+ <-> Acetyl-CoA + H+ + NADH  (cytosol)

3. Acetyl-CoA:carbon-dioxide ligase (ADP-forming), EC 6.4.1.2
   Acetyl-CoA + Carboxybiotin-carboxyl-carrier protein -> Holocarboxylase (biotin covalent bound to Lys residue of apoC) + Malonyl-CoA  (cytosol)
   Genes: (Rhodococcus_erythropolis_BG43__.RAST.CDS.4436 or Rhodococcus_erythropolis_BG43__.RAST.CDS.5878 or Rhodococcus_erythropolis_BG43__.RAST.CDS.2145) and (Rhodococcus_erythropolis_BG43__.RAST.CDS.2145 or Rhodococcus_erythropolis_BG43__.RAST.CDS.5878 or Rhodococcus_erythropolis_BG43__.RAST.CDS.4436)

4. phosphotransacetylase, EC 2.3.1.8
   Acetyl-CoA + phosphate <-> Acetyl phosphate + CoA  (cytosol)
   Genes: Rhodococcus_erythropolis_BG43__.RAST.CDS.1489

5. acetate kinase, EC 2.7.2.1
   Acetate + ATP <-> Acetyl phosphate + ADP  (cytosol)
   Genes: Rhodococcus_erythropolis_BG43__.RAST.CDS.1490

6. acylphosphatase (2), EC 3.6.1.7
   Acetyl phosphate + H2O -> Acetate + H+ + phosphate  (cytosol)
   Genes: Rhodococcus_erythropolis_BG43__.RAST.CDS.2395

7. 2-Oxogluterate synthase, EC 1.2.4.2, 1.8.1.4, 2.3.1.61
   CO2 + NADH + Succinyl-CoA -> 2-Oxoglutarate + CoA + NAD+  (cytosol)
   Genes: Rhodococcus_erythropolis_BG43__.RAST.CDS.3972 or (Rhodococcus_erythropolis_BG43__.RAST.CDS.6038 or Rhodococcus_erythropolis_BG43__.RAST.CDS.3972)

8. alcohol dehydrogenase (glycerol), EC 1.1.1.1
   D-Glyceraldehyde + H+ + NADH <-> Glycerol + NAD+  (cytosol)
   Genes: Rhodococcus_erythropolis_BG43__.RAST.CDS.3511 or Rhodococcus_erythropolis_BG43__.RAST.CDS.837 or Rhodococcus_erythropolis_BG43__.RAST.CDS.3478 or Rhodococcus_erythropolis_BG43__.RAST.CDS.2015 or Rhodococcus_erythropolis_BG43__.RAST.CDS.1808 or Rhodococcus_erythropolis_BG43__.RAST.CDS.371 or Rhodococcus_erythropolis_BG43__.RAST.CDS.4724 or Rhodococcus_erythropolis_BG43__.RAST.CDS.1772 or Rhodococcus_erythropolis_BG43__.RAST.CDS.6027 or Rhodococcus_erythropolis_BG43__.RAST.CDS.2541 or Rhodococcus_erythropolis_BG43__.RAST.CDS.1853 or Rhodococcus_erythropolis_BG43__.RAST.CDS.5618 or Rhodococcus_erythropolis_BG43__.RAST.CDS.2350 or Rhodococcus_erythropolis_BG43__.RAST.CDS.1814 or Rhodococcus_erythropolis_BG43__.RAST.CDS.6495 or Rhodococcus_erythropolis_BG43__.RAST.CDS.1111 or Rhodococcus_erythropolis_BG43__.RAST.CDS.5337 or Rhodococcus_erythropolis_BG43__.RAST.CDS.1602 or Rhodococcus_erythropolis_BG43__.RAST.CDS.6251

9. Lactaldehyde Dehydrogenase, EC 1.2.1.22
   H2O + (S)-lactaldehyde + NAD+ -> 2 H+ + L-lactate + NADH  (cytosol)
   Genes: Rhodococcus_erythropolis_BG43__.RAST.CDS.2121

10. L-Lactate dehydrogenase, irreversible
   2 Ferricytochrome c + L-lactate -> 2 Ferrocytochrome C + 2 H+ + Pyruvate  (cytosol)
   Genes: Rhodococcus_erythropolis_BG43__.RAST.CDS.4074 or Rhodococcus_erythropolis_BG43__.RAST.CDS.272 or Rhodococcus_erythropolis_BG43__.RAST.CDS.6033

11. pyruvate oxidase, EC 1.2.2.2
   H2O + Pyruvate + Ubiquinone-8 -> Acetate + CO2 + Ubiquinol-8  (cytosol)
   Genes: Rhodococcus_erythropolis_BG43__.RAST.CDS.3360

12. L-Lactate dehydrogenase (ubiquinone), EC 1.1.2.3
   L-lactate + Ubiquinone-8 -> Pyruvate + Ubiquinol-8  (cytosol)
   Genes: Rhodococcus_erythropolis_BG43__.RAST.CDS.4074 or Rhodococcus_erythropolis_BG43__.RAST.CDS.272 or Rhodococcus_erythropolis_BG43__.RAST.CDS.6033

13. L-Lactate dehydrogenase (menaquinone), EC 1.1.2.3
   L-lactate + Menaquinone 8 -> Menaquinol 8 + Pyruvate  (cytosol)
   Genes: Rhodococcus_erythropolis_BG43__.RAST.CDS.4074 or Rhodococcus_erythropolis_BG43__.RAST.CDS.272 or Rhodococcus_erythropolis_BG43__.RAST.CDS.6033

14. phosphoenolpyruvate carboxylase, reversible, EC 4.1.1.31
   H+ + Oxaloacetate + phosphate <-> CO2 + H2O + Phosphoenolpyruvate  (cytosol)
   Genes: Rhodococcus_erythropolis_BG43__.RAST.CDS.2900

15. Dihydroxyacetone phosphotransferase, EC 2.7.1.121
   glycerone + Phosphoenolpyruvate -> Dihydroxyacetone phosphate + Pyruvate  (cytosol)
   Genes: Rhodococcus_erythropolis_BG43__.RAST.CDS.5551

16. Hydroxyacylglutathione Hydrolase, EC 3.1.2.6
   H2O + (R)-S-lactoylglutathionate(1-) -> Reduced glutathione + H+ + D-lactate  (cytosol)
   Genes: Rhodococcus_erythropolis_BG43__.RAST.CDS.2797

17. Lactoylglutathione Lyase, EC 4.4.1.5
   Reduced glutathione + methylglyoxal -> (R)-S-lactoylglutathionate(1-)  (cytosol)
   Genes: Rhodococcus_erythropolis_BG43__.RAST.CDS.3026 or Rhodococcus_erythropolis_BG43__.RAST.CDS.3258

Genes: Rhodococcus_erythropolis_BG43__.RAST.CDS.6593, Rhodococcus_erythropolis_BG43__.RAST.CDS.6232, Rhodococcus_erythropolis_BG43__.RAST.CDS.543, Rhodococcus_erythropolis_BG43__.RAST.CDS.1842, Rhodococcus_erythropolis_BG43__.RAST.CDS.6054, Rhodococcus_erythropolis_BG43__.RAST.CDS.3245, Rhodococcus_erythropolis_BG43__.RAST.CDS.97, Rhodococcus_erythropolis_BG43__.RAST.CDS.5492, Rhodococcus_erythropolis_BG43__.RAST.CDS.1852, Rhodococcus_erythropolis_BG43__.RAST.CDS.6346, Rhodococcus_erythropolis_BG43__.RAST.CDS.339, Rhodococcus_erythropolis_BG43__.RAST.CDS.6060, Rhodococcus_erythropolis_BG43__.RAST.CDS.4871, Rhodococcus_erythropolis_BG43__.RAST.CDS.5439, Rhodococcus_erythropolis_BG43__.RAST.CDS.4535, Rhodococcus_erythropolis_BG43__.RAST.CDS.4436, Rhodococcus_erythropolis_BG43__.RAST.CDS.5878, Rhodococcus_erythropolis_BG43__.RAST.CDS.2145, Rhodococcus_erythropolis_BG43__.RAST.CDS.1490, Rhodococcus_erythropolis_BG43__.RAST.CDS.2395, Rhodococcus_erythropolis_BG43__.RAST.CDS.3972, Rhodococcus_erythropolis_BG43__.RAST.CDS.6038, Rhodococcus_erythropolis_BG43__.RAST.CDS.3511, Rhodococcus_erythropolis_BG43__.RAST.CDS.837, Rhodococcus_erythropolis_BG43__.RAST.CDS.3478, Rhodococcus_erythropolis_BG43__.RAST.CDS.2015, Rhodococcus_erythropolis_BG43__.RAST.CDS.1808, Rhodococcus_erythropolis_BG43__.RAST.CDS.371, Rhodococcus_erythropolis_BG43__.RAST.CDS.4724, Rhodococcus_erythropolis_BG43__.RAST.CDS.1772, Rhodococcus_erythropolis_BG43__.RAST.CDS.6027, Rhodococcus_erythropolis_BG43__.RAST.CDS.2541, Rhodococcus_erythropolis_BG43__.RAST.CDS.1853, Rhodococcus_erythropolis_BG43__.RAST.CDS.5618, Rhodococcus_erythropolis_BG43__.RAST.CDS.2350, Rhodococcus_erythropolis_BG43__.RAST.CDS.1814, Rhodococcus_erythropolis_BG43__.RAST.CDS.6495, Rhodococcus_erythropolis_BG43__.RAST.CDS.1111, Rhodococcus_erythropolis_BG43__.RAST.CDS.5337, Rhodococcus_erythropolis_BG43__.RAST.CDS.1602, Rhodococcus_erythropolis_BG43__.RAST.CDS.6251, Rhodococcus_erythropolis_BG43__.RAST.CDS.5551, Rhodococcus_erythropolis_BG43__.RAST.CDS.2797, Rhodococcus_erythropolis_BG43__.RAST.CDS.2121, Rhodococcus_erythropolis_BG43__.RAST.CDS.3026, Rhodococcus_erythropolis_BG43__.RAST.CDS.3258, Rhodococcus_erythropolis_BG43__.RAST.CDS.4074, Rhodococcus_erythropolis_BG43__.RAST.CDS.272, Rhodococcus_erythropolis_BG43__.RAST.CDS.6033, Rhodococcus_erythropolis_BG43__.RAST.CDS.3360, Rhodococcus_erythropolis_BG43__.RAST.CDS.2900, Rhodococcus_erythropolis_BG43__.RAST.CDS.1489